One subsystem of EMBL GEMs Halomonas subterranea CGMCC 1 6495, a genome-scale metabolic model of Halomonas subterranea CGMCC 1 6495: 8 reactions and 5 genes.
The model file names no subsystems; reactions are grouped by the subsystem or pathway that their identifiers have in BiGG, VMH, KEGG or MetaCyc, so a group may be only a fragment of its pathway.

1. Aldehyde dehydrogenase  propanal  NAD
   H2O + NAD+ + Propanal => 2 H+ + NADH + Propionate (n-C3:0)  (cytosol)
   Genes: WP_092824266.1

2. Aldehyde dehydrogenase  aminoacetaldehyde  NAD
   H2O + NAD+ + Aminoacetaldehyde => Glycine + H+ + NADH  (cytosol)
   Genes: WP_092824266.1

3. Galactarate dehydratase, EC 4.2.1.42
   D Galactarate => H2O + 5 Dehydro 4 deoxy D glucarate  (cytosol)
   Genes: WP_092824760.1

4. 5 dehydro 4 deoxyglucarate aldolase, EC 4.1.2.20
   5 Dehydro 4 deoxy D glucarate => Pyruvate + 2 Hydroxy 3 oxopropanoate  (cytosol)

5. 2 hydroxy 3 oxopropionate reductase  NAD, EC 1.1.1, 1.1.1.60
   (R)-Glycerate + NAD+ <=> H+ + NADH + 2 Hydroxy 3 oxopropanoate  (cytosol)
   Genes: WP_092827893.1

6. Glucarate dehydratase, EC 4.2.1.40
   D-Glucarate => H2O + 5 Dehydro 4 deoxy D glucarate  (cytosol)
   Genes: WP_092824758.1

7. Inositol catabolic reactions  lumped
   ATP + 2-Inosose => ADP + Dihydroxyacetone phosphate + 2 H+ + Malonate semialdehyde  (cytosol)

8. Maltodextrin glucosidase  dextrin
   2 H2O + Dextrin => 2 D-Glucose  (cytosol)
   Genes: WP_092829391.1

Subsystem: Carbohydrates and related molecules